Coenzyme metabolism > chlorophyll metabolism > chlorophyll biosynthesis > protochlorophyllide oxidoreductase (POR) activities > light-dependent POR
Digitaria exilis, MapMan bin assignment (PLAZA 5.0)

Identifier: 7.13.1.4.1
Parent bin: Coenzyme metabolism > chlorophyll metabolism > chlorophyll biosynthesis > protochlorophyllide oxidoreductase (POR) activities

Genes assigned to this bin (5):
- Dexi4A01G0002770
- Dexi4B01G0002980
- Dexi7A01G0023100
- Dexi7B01G0023820
- Dexi9B01G0018960
